Predicted complex ATP1A2-IL2RA-SLC46A1
Organism: Homo sapiens
Complex Portal accession: CPX-10804

Components:
1. IL2RA (Interleukin-2 receptor subunit alpha, UniProt P01589)
2. ATP1A2 (Sodium/potassium-transporting ATPase subunit alpha-2, UniProt P50993)
3. SLC46A1 (Proton-coupled folate transporter, UniProt Q96NT5)

hu.MAP: huMAP3_11943.1
Evidence: machine learning method evidence used in automatic assertion (ECO:0008004)